Pathway: Homologous recombination - Liolophura japonica (common chiton)
KEGG pathway ljp03440
Organism: Liolophura japonica (common chiton) (Eukaryotes > Animals > other Protostomes > Mollusks)
Derived from the reference map by orthology, which does not show that the pathway is active here.
Only part of this genome's gene assignments is listed here.
Class: Genetic Information Processing > Replication and repair

Homologous recombination (HR) is essential for the accurate repair of DNA double-strand breaks (DSBs), potentially lethal lesions. HR takes place in the late S-G2 phase of the cell cycle and involves the generation of a single-stranded region of DNA, followed by strand invasion, formation of a Holliday junction, DNA synthesis using the intact strand as a template, branch migration and resolution. It is investigated that RecA/Rad51 family proteins play a central role. The breast cancer susceptibility protein Brca2 and the RecQ helicase BLM (Bloom syndrome mutated) are tumor suppressors that maintain genome integrity, at least in part, through HR.

Interactions and regulation (reference wiring, genes placed by orthology)
135472455 [RAD50] binds 135481822 [MRE11] and 135464097 [RBBP8].
135464097 [RBBP8] binds 135481822 [MRE11].
135476407 [BRIP1] binds 135464077 [TOPBP1].
135470049 [BABAM] binds 135466299 [BRE] and 135479439 [BRCC3].

Genes
135467083: polyribonucleotide nucleotidyltransferase [K00962; EC 2.7.7.8]
135474830: cyclin-dependent kinase 1-like [K02087; EC 2.7.11.22, 2.7.11.23]
135461468: cyclin-dependent kinase 2 [K02206; EC 2.7.11.22]
135468527: DNA replication licensing factor MCM5 [K02209; EC 5.6.2.3]
135479480: DNA replication licensing factor MCM7 [K02210; EC 5.6.2.3]
135466058: DNA replication licensing factor MCM4 [K02212; EC 5.6.2.3]
135481022: serine/threonine-protein kinase CHEK1 [K02216; EC 2.7.11.1]
135467625: DNA polymerase delta subunit 1 [K02327; EC 2.7.7.7]
135478581: DNA polymerase delta subunit 2 [K02328]
135479084: DNA replication licensing factor MCM2 [K02540; EC 5.6.2.3]
135463586: DNA replication licensing factor MCM3 [K02541; EC 5.6.2.3]
135475905: DNA replication licensing factor MCM6 [K02542; EC 5.6.2.3]
135476565: cell cycle checkpoint protein [K02830; EC 3.1.11.2]
135468841: single-strand DNA-binding protein [K03111]
135479328: DNA polymerase delta subunit 3 [K03504]
135476807: DNA polymerase delta subunit 4 [K03505]
135467582: DNA repair protein RAD51 [K04482]
135463626: serine-protein kinase ATM [K04728; EC 2.7.11.1]
135472252: serine/threonine-protein kinase ATR [K06640; EC 2.7.11.1]
135476621: serine/threonine-protein kinase CHEK2 [K06641; EC 2.7.11.1]
135471263: cell cycle checkpoint protein [K06662]
135476514: replication factor A1 [K07466]
135463551: DNA mismatch repair protein MSH6 [K08737]
135466232: crossover junction endonuclease MUS81 [K08991; EC 3.1.22.-]
135471253: ubiquitin-conjugating enzyme E2 N [K10580; EC 2.3.2.23]
135474060: E3 ubiquitin-protein ligase HERC2 [K10595; EC 2.3.2.26]
135467440: E3 ubiquitin-protein ligase RNF8 [K10667; EC 2.3.2.27]
135478082: BRCA1-associated RING domain protein 1 [K10683]
135475429: ubiquitin-conjugating enzyme E2 variant [K10704]
135464077: topoisomerase (DNA) II binding protein 1 [K10728]
135474864: ATP-dependent DNA helicase Q4 [K10730; EC 5.6.2.4]
135472595: replication factor A2 [K10739]
135477638: replication factor A3 [K10740]
135477110: DNA replication ATP-dependent helicase/nuclease Dna2 [K10742; EC 5.6.2.3, 3.1.-.-]
135467085: exonuclease 1 [K10746; EC 3.1.-.-]
135476412: DNA ligase 1 [K10747; EC 6.5.1.1, 6.5.1.6, 6.5.1.7]
135481822: double-strand break repair protein MRE11 [K10865]
135472455: DNA repair protein RAD50 [K10866; EC 3.6.-.-]
135468239: RAD51-like protein 1 [K10869]
135476646: RAD51-like protein 2 [K10870]
135477035: RAD51-like protein 3 [K10871]
135471666: DNA repair and recombination protein RAD52 [K10873]
135469648: DNA repair and recombination protein RAD54 and RAD54-like protein [K10875; EC 5.6.2.-]
135482202: DNA repair and recombination protein RAD54B [K10877; EC 5.6.2.-]
135480689: DNA-repair protein XRCC2 [K10879]
135468400: DNA-repair protein XRCC3 [K10880]
135461636: 26 proteasome complex subunit DSS1 [K10881]
135477862: werner syndrome ATP-dependent helicase [K10900; EC 5.6.2.4]
135472289: bloom syndrome protein [K10901; EC 5.6.2.4]
135472649: ATP-dependent DNA helicase Q5 [K10902; EC 5.6.2.4]
135476786: HUS1 checkpoint protein [K10903]
135471153: ATR interacting protein [K10905]
135476663: cell cycle checkpoint control protein RAD9A [K10994; EC 3.1.11.2]
135464788: histone H2A-like [K11251]
135464825: histone H2A-like [K11251]
135466956: core histone macro-H2A.1-like isoform X1 [K11251]
135467099: histone H2A-like [K11251]
135467785: histone H2A.V [K11251]
135469369: histone H2A-like [K11251]
135469908: histone H2A [K11251]
135470756: uncharacterized protein LOC135470756 [K11251]
135471265: histone H2A [K11251]
135471284: histone H2A [K11251]
135471393: histone H2A [K11251]
135471425: histone H2A [K11251]
135471441: histone H2A-like [K11251]
135471442: late histone H2A.2.2-like [K11251]
135471443: histone H2A-like [K11251]
135471444: histone H2A [K11251]
135471445: histone H2A [K11251]
135471446: histone H2A-like [K11251]
135471511: histone H2A [K11251]
135471569: late histone H2A.2.2-like [K11251]
135471763: histone H2A-like [K11251]
135471764: histone H2A-like [K11251]
135471957: late histone H2A.2.2-like [K11251]
135475054: histone H2A-like [K11251]
135475490: histone H2A-like [K11251]
135477438: histone H2A-like [K11251]
135472225: sister chromatid cohesion protein PDS5 [K11267]
135462442: histone H1-delta-like [K11275]
135462452: histone H1-delta-like [K11275]
135462475: histone H1-delta-like [K11275]
135462517: late histone H1-like [K11275]
135468608: histone H1-delta-like [K11275]
135474703: histone H1-delta-like [K11275]
135475018: late histone H1-like [K11275]
135479581: histone H1-delta-like [K11275]
135479439: lys-63-specific deubiquitinase BRCC36-like [K11864; EC 3.4.19.-]
135466299: BRCA1-A complex subunit BRE [K12173]
135476681: structure-specific endonuclease subunit SLX1 [K15078; EC 3.6.1.-]
135471435: ATP-dependent DNA helicase PIF1 [K15255; EC 5.6.2.3]
135472517: holliday junction resolvase GEN1/YEN1 [K15338; EC 3.1.-.-]
135476407: fanconi anemia group J protein [K15362; EC 5.6.2.3]
135471781: RecQ-mediated genome instability protein 2 [K15365]
135468262: synaptonemal complex protein 3 [K19528]
135464097: DNA endonuclease RBBP8 [K20773; EC 3.1.-.-]
135470049: BRISC and BRCA1-A complex member 1 [K20776]
135473266: tumor suppressor p53-binding protein 1 [K20915]
135463755: E3 SUMO-protein ligase NSE2 [K22756; EC 2.3.2.-]
135476724: fidgetin-like protein 1 [K22766; EC 5.6.2.-]
135472232: structural maintenance of chromosomes protein 5 [K22803]
135469783: structural maintenance of chromosomes protein 6 [K22804]
135475760: DNA repair-scaffolding protein [K22806]
135470219: non-structural maintenance of chromosomes element 1 [K22817; EC 2.3.2.27]
135480287: non-structural maintenance of chromosomes element 3 [K22823]
135472996: non-structural maintenance of chromosomes element 4 [K22825]
135476721: zinc finger SWIM domain-containing protein 7 [K25770]
